A KEGG organism pathway
Organism: Chitinirhabdus sediminis (Prokaryotes > Bacteria > Betaproteobacteria > Chitinirhabdus)
Genes are placed on KEGG's reference pathway by orthology. The organism may not use every step.
Only part of this genome's gene assignments is listed here.

Reactions:
  GTP => 2,5-Diamino-6-(5-phospho-D-ribosylamino)pyrimidin-4(3H)-one. GTP + 4 H2O <=> Formate + 2,5-Diamino-6-(5-phospho-D-ribosylamino)pyrimidin-4(3H)-one + 2 Orthophosphate (R00425, EC 3.5.4.25). Catalysed by 3,4-dihydroxy 2-butanone 4-phosphate synthase / GTP cyclohydrolase II: ribBA (ACTSKR_05135).
  7-Carboxy-7-carbaguanine => 7-Cyano-7-carbaguanine. 2 ATP + Ammonia + 7-Carboxy-7-carbaguanine <=> 2 AMP + 2 Diphosphate + 7-Cyano-7-carbaguanine (R09978, EC 6.3.4.20). Catalysed by 7-cyano-7-deazaguanine synthase: queC (ACTSKR_02475).

This pathway is Folate biosynthesis - Chitinirhabdus sediminis.
KEGG pathway cses00790
Class: Metabolism > Metabolism of cofactors and vitamins

Modules complete in this genome:
  PreQ1 biosynthesis, GTP => 7-Aminomethyl-7-deazaguanine (M00988)
